GDP-L-fucose biosynthesis via de novo pathway in Sulfurovum indicum

Class: Nucleotide-sugar biosynthesis. Proteins placed by automatic annotation (unreviewed entries).

Sub-pathway: GDP-L-fucose from GDP-alpha-D-mannose
Step 2 of 2: GDP-L-fucose synthase (EC 1.1.1.271). Genes: fcl (IMZ28_03805, A0A7M1S623)
  GDP-beta-L-fucose + NADP(+) = GDP-4-dehydro-alpha-D-rhamnose + NADPH + H(+) [RHEA:18885]
